Organism: Fragaria vesca subsp. Vesca
Source: Fvesca_vescaCyc enzyme list, placed on PMN pathways by enzyme name (computationally predicted pathway/genome database)

Reaction steps:
1. a 2,3,4-saturated fatty acyl CoA + H2O => a 2,3,4-saturated fatty acid + coenzyme A + H+ (EC 3.1.2.20; location: periplasm (sensu Gram-negative Bacteria), cytosol)
   enzyme: acyl-CoA thioesterase, encoded by FvH4_2g17370, FvH4_7g13460, FvH4_7g13461, FvH4_7g14192, FvH4_3g11670, FvH4_3g37930, FvH4_3g37940, FvH4_3g37990, FvH4_3g38000, FvH4_3g38010, FvH4_3g38050, FvH4_3g38060, FvH4_1g00450, FvH4_6g02712, FvH4_6g02780, FvH4_6g31870

Genes (16): FvH4_2g17370, FvH4_7g13460, FvH4_7g13461, FvH4_7g14192, FvH4_3g11670, FvH4_3g37930, FvH4_3g37940, FvH4_3g37990, FvH4_3g38000, FvH4_3g38010, FvH4_3g38050, FvH4_3g38060, FvH4_1g00450, FvH4_6g02712, FvH4_6g02780, FvH4_6g31870

Pathway name: acyl-CoA hydrolysis

Identifier: PWY-5148
Synonyms: acyl-CoA thioesterase pathway
Pathway class: Fatty Acid and Lipid Biosynthesis
Evidence in the reference record: experimental

Summary (from the reference record of this pathway):
Acyl-CoA thioesterase hydrolyzes fatty acyl-CoAs to free fatty acids. In eukaryotes, the enzyme activity has been detected in the cytosol, ER, mitochondrion and peroxisome. In prokaryotes, the enzymes activity is localized in the periplasm and cytosol. The physiological roles of acyl-CoA thioesterase remain unclear. Works in animal and yeast shed some preliminary clue about the involvement of the enzyme in fatty acid oxidation. ACH2 is the first cloned plant acyl-CoA thioesterase[PMID 14660652]. The gene is highly expressed in mature tissues rather than in germinating seedlings where fatty acid beta-oxidation predominantly occurs. It indicates the role of ACH2 is not linked to fatty acid oxidation.
